# Secondary metabolism > phenolics > p-coumaroyl-CoA biosynthesis > phenylalanine ammonia lyase activity > substrate adaptor of regulatory SCF ubiquitin ligase (SAGL1)

Organism: Populus trichocarpa
Source: MapMan bin assignment (PLAZA 5.0)

Genes assigned to this bin (2):
- LOC7461372 (F-box/kelch-repeat protein At1g55270)
- LOC7483258 (F-box/kelch-repeat protein At1g55270)

Identifier: 9.2.1.1.3
Parent bin: Secondary metabolism > phenolics > p-coumaroyl-CoA biosynthesis > phenylalanine ammonia lyase activity
